One subsystem of phaeogem Laminaria digitata MALE, a genome-scale metabolic model of Laminaria digitata: 6 reactions and 16 genes.

1. cycloeucalenol lyase (cyclopropane-decyclizing)
   31-norcycloartenol -> 4α,14α-dimethyl-5α-cholesta-8,24-dien-3β-ol  (cytosol)
   Genes: (L_digitata_M_contig12249_2_1 and L_digitata_M_contig31351_2_1) or (L_digitata_M_contig33882_2_1)

2. sterol,NADPH:oxygen oxidoreductase (14-methyl cleaving)
   3 dioxygen + 3 a reduced [NADPH-hemoprotein reductase] + 4α,14α-dimethyl-5α-cholesta-8,24-dien-3β-ol -> 4 H2O + 3 an oxidized [NADPH-hemoprotein reductase] + H+ + 4α-methyl-5α-cholesta-8,14,24-trien-3β-ol + formate  (cytosol)
   Genes: (L_digitata_M_contig109176_1_1 and L_digitata_M_contig39268_3_1) or (L_digitata_M_contig6126_1_1 and L_digitata_M_contig109176_1_1 and L_digitata_M_contig39268_3_1) or (L_digitata_M_contig6126_1_1)

3. sterol,NADPH:oxygen oxidoreductase (14-methyl cleaving)
   4α-methyl-5α-cholesta-8,14,24-trien-3β-ol + NADPH + H+ -> 4α-methyl-zymosterol + NADP+  (cytosol)
   Genes: (L_digitata_M_contig13469_1_1) or (L_digitata_M_contig11840_2_2)

4. 4-methylsterol monooxygenase
   4α-methyl-zymosterol + 3 dioxygen + 6 a ferrocytochrome b5 + 5 H+ -> 4α-carboxy-5α-cholesta-8,24-dien-3β-ol + 6 a ferricytochrome b5 + 4 H2O  (cytosol)
   Genes: L_digitata_M_contig91723_1_1 and L_digitata_M_contig50081_1_2

5. RXN-11887
   5α-cholesta-7,24-dien-3β-ol + 2 a ferrocytochrome b5 + dioxygen + 2 H+ -> 2 H2O + 7-dehydrodesmosterol + 2 a ferricytochrome b5  (cytosol)
   Genes: (L_digitata_M_contig9768_1_1) or (L_digitata_M_contig8225_3_1) or (L_digitata_M_contig137509_1_1) or (L_digitata_M_contig9768_1_1 and L_digitata_M_contig137509_1_1 and L_digitata_M_contig44298_1_1) or (L_digitata_M_contig9768_1_1 and L_digitata_M_contig44298_1_1)

6. RXN66-27
   7-dehydrodesmosterol + NADPH + H+ -> desmosterol + NADP+  (cytosol)
   Genes: L_digitata_M_contig36082_1_1 and L_digitata_M_contig89428_1_1

Genes: L_digitata_M_contig12249_2_1, L_digitata_M_contig31351_2_1, L_digitata_M_contig33882_2_1, L_digitata_M_contig13469_1_1, L_digitata_M_contig11840_2_2, L_digitata_M_contig109176_1_1, L_digitata_M_contig39268_3_1, L_digitata_M_contig6126_1_1, L_digitata_M_contig9768_1_1, L_digitata_M_contig8225_3_1, L_digitata_M_contig137509_1_1, L_digitata_M_contig44298_1_1, L_digitata_M_contig91723_1_1, L_digitata_M_contig50081_1_2, L_digitata_M_contig36082_1_1, L_digitata_M_contig89428_1_1

Subsystem: cholesterol biosynthesis (diatoms)